Organism: Streptomyces scabichelini. Proteins placed by automatic annotation (unreviewed entries).

Sub-pathway: L-histidine from 5-phospho-alpha-D-ribose 1-diphosphate
Step 1 of 9: ATP phosphoribosyltransferase (EC 2.4.2.17). Genes: hisG (G5C60_11380, A0A6G4V2Z2)
  1-(5-phospho-beta-D-ribosyl)-ATP + diphosphate = 5-phospho-alpha-D-ribose 1-diphosphate + ATP [RHEA:18473]
Step 2 of 9: phosphoribosyl-ATP diphosphatase (EC 3.6.1.31). Genes: hisE (G5C60_11375, A0A6G4V2Y5)
  1-(5-phospho-beta-D-ribosyl)-ATP + H2O = 1-(5-phospho-beta-D-ribosyl)-5'-AMP + diphosphate + H(+) [RHEA:22828]
Step 3 of 9: phosphoribosyl-AMP cyclohydrolase (EC 3.5.4.19); phosphoribosyl-ATP diphosphatase (EC 3.6.1.31). Genes: hisI (G5C60_41505, A0A6G4VJ50)
  1-(5-phospho-beta-D-ribosyl)-5'-AMP + H2O = 1-(5-phospho-beta-D-ribosyl)-5-[(5-phospho-beta-D-ribosylamino)methylideneamino]imidazole-4-carboxamide [RHEA:20049]
  1-(5-phospho-beta-D-ribosyl)-ATP + H2O = 1-(5-phospho-beta-D-ribosyl)-5'-AMP + diphosphate + H(+) [RHEA:22828]
Step 4 of 9: 1-(5-phosphoribosyl)-5-[(5-phosphoribosylamino)methylideneamino]imidazole-4-carboxamide isomerase (EC 5.3.1.16); phosphoribosylanthranilate isomerase (EC 5.3.1.24). Genes: priA (G5C60_26580, A0A6G4VAF6)
  1-(5-phospho-beta-D-ribosyl)-5-[(5-phospho-beta-D-ribosylamino)methylideneamino]imidazole-4-carboxamide = 5-[(5-phospho-1-deoxy-D-ribulos-1-ylimino)methylamino]-1-(5-phospho-beta-D-ribosyl)imidazole-4-carboxamide [RHEA:15469]
  N-(5-phospho-beta-D-ribosyl)anthranilate = 1-(2-carboxyphenylamino)-1-deoxy-D-ribulose 5-phosphate [RHEA:21540]
Step 5 of 9: imidazole glycerol-phosphate synthase (EC 4.3.2.10). Genes: hisF (G5C60_26570, A0A6G4VB76)
  5-[(5-phospho-1-deoxy-D-ribulos-1-ylimino)methylamino]-1-(5-phospho-beta-D-ribosyl)imidazole-4-carboxamide + L-glutamine = D-erythro-1-(imidazol-4-yl)glycerol 3-phosphate + 5-amino-1-(5-phospho-beta-D-ribosyl)imidazole-4-carboxamide + L-glutamate + H(+) [RHEA:24793]
Step 5 of 9: imidazole glycerol-phosphate synthase (EC 4.3.2.10); glutaminase (EC 3.5.1.2). Genes: hisH (G5C60_26585, A0A6G4VB52)
  5-[(5-phospho-1-deoxy-D-ribulos-1-ylimino)methylamino]-1-(5-phospho-beta-D-ribosyl)imidazole-4-carboxamide + L-glutamine = D-erythro-1-(imidazol-4-yl)glycerol 3-phosphate + 5-amino-1-(5-phospho-beta-D-ribosyl)imidazole-4-carboxamide + L-glutamate + H(+) [RHEA:24793]
  L-glutamine + H2O = L-glutamate + NH4(+) [RHEA:15889]
Step 6 of 9: imidazoleglycerol-phosphate dehydratase (EC 4.2.1.19). Genes: hisB (G5C60_26595, A0A6G4VAC8)
  D-erythro-1-(imidazol-4-yl)glycerol 3-phosphate = 3-(imidazol-4-yl)-2-oxopropyl phosphate + H2O [RHEA:11040]
Step 7 of 9: histidinol-phosphate transaminase (EC 2.6.1.9). Genes: hisC (G5C60_26600, A0A6G4VB90)
  L-histidinol phosphate + 2-oxoglutarate = 3-(imidazol-4-yl)-2-oxopropyl phosphate + L-glutamate [RHEA:23744]
Step 8 of 9: histidinol-phosphatase (EC 3.1.3.15). Genes: hisN (G5C60_25045, A0A6G4VAD7)
  L-histidinol phosphate + H2O = L-histidinol + phosphate [RHEA:14465]
Step 9 of 9: histidinol dehydrogenase (EC 1.1.1.23). Genes: hisD (G5C60_26605, A0A6G4VB97)
  L-histidinol + 2 NAD(+) + H2O = L-histidine + 2 NADH + 3 H(+) [RHEA:20641]

Not placed at a step:
Other members. Genes: hisD (G5C60_04285, A0A6G4UZ13)

Pathway: L-histidine biosynthesis (amino-acid biosynthesis) in Streptomyces scabichelini.
